Phytic acid biosynthesis

Organism: Coffea canephora
Source: Plant Reactome R-CCN-9640027; GO: myo-inositol hexakisphosphate biosynthetic process (GO:0010264)

Inferred computationally, by protein orthology, from the curated rice pathway; names of forms and residue numbers follow that pathway's proteins.

Parent pathway: Secondary metabolism
Sub-pathways:
- Phytic acid biosynthesis (lipid-independent)

Genes (sub-pathways included) (7): GSCOC_T00001660001, GSCOC_T00014619001, GSCOC_T00017906001, GSCOC_T00017911001, GSCOC_T00021268001, GSCOC_T00036464001, GSCOC_T00037818001